One subsystem of KBase model GCF_000224475.1, a genome-scale metabolic model of halophilic archaeon DL31: 47 reactions and 33 genes.
The model file names no subsystems; reactions are grouped by the subsystem or pathway that their identifiers have in BiGG, VMH, KEGG or MetaCyc, so a group may be only a fragment of its pathway.

- ATP + CMP + H+ ⇌ ADP + CDP in the cytosol. ATP:CMP phosphotransferase (EC 2.7.4.14, 2.7.4.25), encoded by HALAR_RS10080.
- CDP + trdrd → H2O + dCDP + trdox in the cytosol. 2'-Deoxycytidine diphosphate:oxidized-thioredoxin 2'-oxidoreductase (EC 1.17.4.1), encoded by HALAR_RS12455 or HALAR_RS12450.
- ATP + dCDP ⇌ ADP + dCTP in the cytosol. ATP:dCDP phosphotransferase (EC 2.7.4.6), encoded by HALAR_RS06985.
- H2O + H+ + dCTP → NH3 + dUTP in the cytosol. dCTP aminohydrolase (EC 3.5.4.13), encoded by HALAR_RS01340.
- ATP + dUDP ⇌ ADP + dUTP in the cytosol. ATP:dUDP phosphotransferase (EC 2.7.4.6), encoded by HALAR_RS06985.
- H2O + dUTP → PPi + 2 H+ + dUMP in the cytosol. dUTP nucleotidohydrolase (EC 3.6.1.19, 3.6.1.23), encoded by HALAR_RS05745.
- ATP + Deoxyuridine ⇌ ADP + H+ + dUMP in the cytosol. ATP:deoxyuridine 5'-phosphotransferase (EC 2.7.1.21), encoded by HALAR_RS03980.
- H2O + dUMP → Phosphate + Deoxyuridine in the cytosol. 2'-Deoxyuridine 5'-monophosphate phosphohydrolase (EC 3.1.3.5), encoded by HALAR_RS07050 or HALAR_RS03730.
- 5-10-Methylenetetrahydrofolate + dUMP + FADH2 → FAD + H+ + Tetrahydrofolate + dTMP in the cytosol. 5,10-methylenetetrahydrofolate,NADPH:dUMP C-methyltransferase (EC 2.1.1.148), no gene assigned.
- H2O + dTMP → Phosphate + Thymidine in the cytosol. Thymidylate 5'-phosphohydrolase (EC 3.1.3.35, 3.1.3.5), encoded by HALAR_RS07050.
- ATP + Thymidine ⇌ ADP + H+ + dTMP in the cytosol. ATP:thymidine 5'-phosphotransferase (EC 2.7.1.21), encoded by HALAR_RS03980.
- ATP + H+ + dTMP ⇌ ADP + dTDP in the cytosol. ATP:dTMP phosphotransferase (EC 2.7.4.12, 2.7.4.13, 2.7.4.9), encoded by HALAR_RS05135 and HALAR_RS05935.
- ATP + dTDP ⇌ ADP + TTP in the cytosol. ATP:dTDP phosphotransferase (EC 2.7.4.6), encoded by HALAR_RS06985.
- ATP + H+ + dCMP ⇌ ADP + dCDP in the cytosol. ATP:dCMP phosphotransferase (EC 2.7.4.14, 2.7.4.25), encoded by HALAR_RS10080.
- NADPH + H+ + trdox ⇌ NADP + trdrd in the cytosol. NADPH:oxidized-thioredoxin oxidoreductase (EC 1.6.4.5, 1.8.1.9), encoded by HALAR_RS00245 and HALAR_RS07815 and HALAR_RS01745.
- UDP + trdrd → H2O + dUDP + trdox in the cytosol. 2'-Deoxyuridine 5'-diphosphate:oxidized-thioredoxin 2'-oxidoreductase (EC 1.17.4.1), encoded by HALAR_RS12455 or HALAR_RS12450.
- ATP + CDP ⇌ ADP + CTP in the cytosol. ATP:CDP phosphotransferase (EC 2.7.4.6), encoded by HALAR_RS06985.
- ATP + NH3 + UTP ⇌ ADP + Phosphate + CTP + 2 H+ in the cytosol. UTP:ammonia ligase(ADP-forming) (EC 6.3.4.2), encoded by HALAR_RS07355.
- H2O + CTP + H+ → NH3 + UTP in the cytosol. CTP aminohydrolase (EC 3.5.4.13), encoded by HALAR_RS01340.
- H2O + ATP + L-Glutamine + UTP → ADP + Phosphate + L-Glutamate + CTP + 2 H+ in the cytosol. UTP:L-glutamine amido-ligase (ADP-forming) (EC 6.3.4.2), encoded by HALAR_RS07355.
- UTP + Cytidine ⇌ UDP + CMP + H+ in the cytosol. UTP:cytidine 5'-phosphotransferase (EC 2.7.1.48), encoded by HALAR_RS04110.
- ATP + UDP ⇌ ADP + UTP in the cytosol. ATP:UDP phosphotransferase (EC 2.7.4.6), encoded by HALAR_RS06985.
- H2O + dCMP → Phosphate + Deoxycytidine in the cytosol. 2'-Deoxycytidine 5'-monophosphate phosphohydrolase (EC 3.1.3.-, 3.1.3.5), encoded by HALAR_RS07050.
- H2O + H+ + Deoxycytidine → NH3 + Deoxyuridine in the cytosol. Deoxycytidine aminohydrolase (EC 3.5.4.14, 3.5.4.5), encoded by HALAR_RS04180.
- PRPP + Orotate → PPi + H+ + Orotidylic acid in the cytosol. Orotidine-5'-phosphate:diphosphate phospho-alpha-D-ribosyl-transferase (EC 2.4.2.10), encoded by HALAR_RS11395 and HALAR_RS14530 and HALAR_RS10145.
- H+ + Orotidylic acid → CO2 + UMP in the cytosol. orotidine-5'-phosphate carboxy-lyase (UMP-forming) (EC 4.1.1.23), encoded by HALAR_RS10180.
- H2O + UMP → Phosphate + Uridine in the cytosol. Uridine 5'-monophosphate phosphohydrolase (EC 3.1.3.5), encoded by HALAR_RS07050.
- Phosphate + Uridine ⇌ Uracil + Ribose 1-phosphate in the cytosol. Uridine:phosphate alpha-D-ribosyltransferase (EC 2.4.2.2, 2.4.2.3), encoded by HALAR_RS07395 and HALAR_RS09245.
- Uracil + ribose-5-phosphate → H2O + Pseudouridine 5'-phosphate in the cytosol. uracil hydro-lyase (adding D-ribose 5-phosphate;pseudouridine-5'-phosphate-forming) (EC 3.2.-.-, 4.2.1.70), encoded by HALAR_RS09470.
- Uracil + PRPP → PPi + H+ + UMP in the cytosol. UMP:diphosphate phospho-alpha-D-ribosyltransferase (EC 2.4.2.9), encoded by HALAR_RS10825.
- GTP + Uridine ⇌ GDP + H+ + UMP in the cytosol. GTP:uridine 5'-phosphotransferase (EC 2.7.1.48), encoded by HALAR_RS04110.
- ATP + Uridine ⇌ ADP + H+ + UMP in the cytosol. ATP:uridine 5'-phosphotransferase (EC 2.7.1.48), encoded by HALAR_RS04110.
- ITP + Uridine ⇌ H+ + IDP + UMP in the cytosol. ITP:uridine 5'-phosphotransferase (EC 2.7.1.48), encoded by HALAR_RS04110.
- ITP + Cytidine ⇌ CMP + H+ + IDP in the cytosol. ITP:cytidine 5'-phosphotransferase (EC 2.7.1.48), encoded by HALAR_RS10080.
- ATP + H+ + UMP → ADP + UDP in the cytosol. ATP:UMP phosphotransferase (EC 2.7.4.14, 2.7.4.22, 2.7.4.4), no gene assigned.
- 2 H+ + Glucose-1-phosphate + UMP → H2O + UDP-glucose in the cytosol. UDP-glucose glucophosphohydrolase (EC 3.6.1.45, 3.6.1.8, 3.6.1.9), no gene assigned.
- H2O + S-Dihydroorotate ⇌ H+ + N-Carbamoyl-L-aspartate in the cytosol. (S)-Dihydroorotate amidohydrolase (EC 3.5.2.3), encoded by HALAR_RS05850.
- H2O + CMP → Phosphate + Cytidine in the cytosol. Cytidine-5'-monophosphate phosphohydrolase (EC 3.1.3.5, 3.1.3.91), encoded by HALAR_RS07050.
- GTP + Cytidine ⇌ GDP + CMP + H+ in the cytosol. GTP:cytidine 5'-phosphotransferase (EC 2.7.1.-, 2.7.1.48), encoded by HALAR_RS04110.
- ATP + Cytidine ⇌ ADP + CMP + H+ in the cytosol. ATP:cytidine 5'-phosphotransferase (EC 2.7.1.-, 2.7.1.213, 2.7.1.48), encoded by HALAR_RS04110.
- H2O + H+ + Cytidine → NH3 + Uridine in the cytosol. Cytidine aminohydrolase (EC 3.5.4.5), encoded by HALAR_RS04180.
- H2O + 2 ATP + L-Glutamine + H2CO3 → 2 ADP + Phosphate + L-Glutamate + 2 H+ + Carbamoylphosphate in the cytosol. hydrogen-carbonate:L-glutamine amido-ligase (ADP-forming, carbamate-phosphorylating) (EC 6.3.5.5), encoded by HALAR_RS09995 and HALAR_RS05325.
- L-Aspartate + Carbamoylphosphate → Phosphate + H+ + N-Carbamoyl-L-aspartate in the cytosol. Carbamoyl-phosphate:L-aspartate carbamoyltransferase (EC 2.1.3.2), encoded by HALAR_RS03110 or HALAR_RS03105.
- H2O + Hydrouracil → H+ + 3-Ureidopropanoate in the cytosol. 5,6-Dihydrouracil amidohydrolase (EC 3.5.2.2), encoded by HALAR_RS01950.
- H2O + 2 H+ + 3-Ureidopropanoate → CO2 + NH3 + beta-Alanine in the cytosol. N-Carbamoyl-beta-alanine amidohydrolase (EC 3.5.1.6), encoded by HALAR_RS10285 and HALAR_RS12740.
- H2O + Dihydrothymine → H+ + 3-Ureidoisobutyrate in the cytosol. 5,6-Dihydrothymine amidohydrolase (EC 3.5.2.2), encoded by HALAR_RS01950.
- H2O + 2 H+ + 3-Ureidoisobutyrate → CO2 + NH3 + 3-Aminoisobutanoate in the cytosol. 3-Ureidoisobutyrate amidohydrolase (EC 3.5.1.6), encoded by HALAR_RS10285 and HALAR_RS12740.

Subsystem: Pyrimidine metabolism